Oxidative phosphorylation in Botrytis tulipae

Class: Energy metabolism. Proteins placed by automatic annotation (unreviewed entries).

Other members. Genes: BTUL_0299g00040 (A0A4Z1E5H9), BTUL_0086g00130 (A0A4Z1ENX1), BTUL_0006g01200 (A0A4Z1F8I7)
